Organism: Beta vulgaris
Source: MapMan bin assignment (PLAZA 5.0)

Genes assigned to this bin (6):
EL10Ac4g08875, EL10Ac8g19143, EL10Ac1g01453, EL10Ac7g16392, EL10Ac6g13959, EL10Ac5g12556

MapMan bin: Chromatin organisation > post-translational histone modification > PRC1 bifunctional histone ubiquitination and methylation reader complex > associated factors > methylation reader (Alfin)
Identifier: 12.3.6.2.2
Parent bin: Chromatin organisation > post-translational histone modification > PRC1 bifunctional histone ubiquitination and methylation reader complex > associated factors
